Organism: Daucus carota
Source: MapMan bin assignment (PLAZA 5.0)

Genes assigned to this bin (6):
DCAR_005721, DCAR_002235, DCAR_018849, DCAR_018845, DCAR_002934, DCAR_007903

MapMan bin: Solute transport > channels > VIC superfamily > voltage-gated potassium cation channel (TPK/KCO)
Identifier: 24.3.2.3
Parent bin: Solute transport > channels > VIC superfamily
